Pathway: Methane metabolism - Desulfitobacterium dehalogenans
KEGG pathway ddh00680
Organism: Desulfitobacterium dehalogenans (Prokaryotes > Bacteria > Clostridia > Desulfitobacterium)
Projected from a reference pathway through KEGG orthologs, so not all of it need apply to this organism.
Class: Metabolism > Energy metabolism

Methane is metabolized principally by methanotrophs and methanogens in the global carbon cycle. Methanotrophs consume methane as the only source of carbon, while methanogens produce methane as a metabolic byproduct. Methylotrophs, which are microorganisms that can obtain energy for growth by oxidizing one-carbon compounds, such as methanol and methane, are situated between methanotrophs and methanogens. Methanogens can obtain energy for growth by converting a limited number of substrates to methane under anaerobic conditions. Three types of methanogenic pathways are known: CO2 to methane, methanol to methane, and acetate to methane. Methanogens use 2-mercaptoethanesulfonate (CoM; coenzyme M) as the terminal methyl carrier in methanogenesis and have four enzymes for CoM biosynthesis. Coenzyme B-Coenzyme M heterodisulfide reductase (Hdr), requiring for the final reaction steps of methanogenic pathway, is divided into two types: cytoplasmic HdrABC in most methanogens and membrane-bound HdrED in Methanosarcina species. In methanotrophs and methyltrophs methane is oxidized to form formaldehyde, which is at the diverging point for further oxidation to CO2 for energy source and assimilation for biosynthesis. There are three pathways that convert formaldehyde to C2 or C3 compounds: serine pathway, ribulose monophosphate pathway, and xylulose monophosphate pathway. The first two pathways are found in prokaryotes and the third is found in yeast. As a special case of methylotrophs, various amines can be used as carbon sources in trimethylamine metabolism.

[Formaldehyde assimilation, ribulose monophosphate pathway (module M00345, partly present)]
1) D-Ribulose 5-phosphate + Formaldehyde => D-arabino-Hex-3-ulose 6-phosphate. Reaction R05338. No gene is listed for this step.
2) D-arabino-Hex-3-ulose 6-phosphate => D-Fructose 6-phosphate. Reaction R05339. No gene is listed for this step.
3) D-Fructose 6-phosphate => D-Fructose 1,6-bisphosphate. ATP + D-Fructose 6-phosphate <=> ADP + D-Fructose 1,6-bisphosphate (R00756, EC 2.7.1.11). Catalysed by 6-phosphofructokinase 1: Desde_2462; ATP-dependent phosphofructokinase / diphosphate-dependent phosphofructokinase: Desde_2015.
4) D-Fructose 1,6-bisphosphate <=> D-Glyceraldehyde 3-phosphate. D-Fructose 1,6-bisphosphate <=> Glycerone phosphate + D-Glyceraldehyde 3-phosphate (R01068, EC 4.1.2.13). Catalysed by fructose-bisphosphate aldolase, class II: Desde_4151.

[Further reactions]
  Glycine => L-Serine. 5,10-Methylenetetrahydrofolate + Glycine + H2O <=> Tetrahydrofolate + L-Serine (R00945, EC 2.1.2.1). Catalysed by glycine hydroxymethyltransferase: Desde_4139.
  L-Serine => Hydroxypyruvate. L-Serine + Glyoxylate <=> Hydroxypyruvate + Glycine (R00588, EC 2.6.1.45). Catalysed by alanine-glyoxylate transaminase / serine-glyoxylate transaminase / serine-pyruvate transaminase: Desde_4163.
  2-Phospho-D-glycerate <=> Phosphoenolpyruvate. 2-Phospho-D-glycerate <=> Phosphoenolpyruvate + H2O (R00658, EC 4.2.1.11). Catalysed by enolase 1/2/3: Desde_4030.
  Coenzyme M 7-mercaptoheptanoylthreonine-phosphate heterodisulfide => Coenzyme B + Coenzyme M. Coenzyme B + Coenzyme M + 2 Reduced ferredoxin + 2 CO2 + 2 H+ <=> Coenzyme M 7-mercaptoheptanoylthreonine-phosphate heterodisulfide + 2 Oxidized ferredoxin + 2 Formate (R11944, EC 1.8.98.6). Catalysed by formate dehydrogenase (coenzyme F420) alpha subunit: Desde_2607.
  Acetyl-CoA => 5-Methyl-5,6,7,8-tetrahydromethanopterin. Acetyl-CoA + 5,6,7,8-Tetrahydromethanopterin <=> CoA + 5-Methyl-5,6,7,8-tetrahydromethanopterin + CO (R09096). Catalysed by acetyl-CoA decarbonylase/synthase, CODH/ACS complex subunit delta: Desde_2251; acetyl-CoA decarbonylase/synthase, CODH/ACS complex subunit gamma: Desde_2254.
  D-Fructose 1,6-bisphosphate => D-Fructose 6-phosphate. D-Fructose 1,6-bisphosphate + H2O <=> D-Fructose 6-phosphate + Orthophosphate (R00762, EC 3.1.3.11). Catalysed by fructose-1,6-bisphosphatase II: Desde_4149.
  CO2 <=> CO. CO + H2O + 2 Oxidized ferredoxin <=> CO2 + 2 Reduced ferredoxin + 2 H+ (R07157, EC 1.2.7.4). Catalysed by anaerobic carbon-monoxide dehydrogenase iron sulfur subunit: Desde_2609, Desde_3263; anaerobic carbon-monoxide dehydrogenase catalytic subunit: Desde_1134, Desde_2256, Desde_3264.
  CO => Acetyl-CoA. Acetyl-CoA + Tetrahydrosarcinapterin <=> CoA + 5-Methyl-H4SPT + CO (R10219). Catalysed by acetyl-CoA decarbonylase/synthase, CODH/ACS complex subunit delta: Desde_2251; acetyl-CoA decarbonylase/synthase, CODH/ACS complex subunit gamma: Desde_2254.
  L-Serine => 5,10-Methylenetetrahydromethanopterin. L-Serine + 5,6,7,8-Tetrahydromethanopterin <=> 5,10-Methylenetetrahydromethanopterin + Glycine + H2O (R09099, EC 2.1.2.1). Catalysed by glycine hydroxymethyltransferase: Desde_4139.
  CO2 => Formate. Formate + NADP+ <=> CO2 + NADPH + H+ (R00134, EC 1.17.1.10). Catalysed by formate dehydrogenase (NADP+) alpha subunit: Desde_1318.
  Formate => CO2. Formate + NAD+ <=> H+ + CO2 + NADH (R00519, EC 1.17.1.9). Catalysed by formate dehydrogenase major subunit: Desde_3637; formate dehydrogenase iron-sulfur subunit: Desde_3636, Desde_3955; formate dehydrogenase subunit gamma: Desde_3635.
  Formate => CO2. Formate + Coenzyme F420 <=> CO2 + Reduced coenzyme F420 (R10797, EC 1.17.98.3). Catalysed by formate dehydrogenase (coenzyme F420) alpha subunit: Desde_2607.
  S-(Hydroxymethyl)glutathione => S-Formylglutathione. S-(Hydroxymethyl)glutathione + NAD+ <=> S-Formylglutathione + NADH + H+ (R06983, EC 1.1.1.284). Catalysed by S-(hydroxymethyl)glutathione dehydrogenase / alcohol dehydrogenase: Desde_3570.
  Methylamine => N-Methyl-L-glutamate. Methylamine + L-Glutamate <=> Ammonia + N-Methyl-L-glutamate (R01586, EC 2.1.1.21). Catalysed by methylamine---glutamate N-methyltransferase subunit C: Desde_3737.

[Compounds on the reference map, across all species]
CO2; Pyruvate; Acetyl-CoA; Acetate; Oxaloacetate; Glycine; Glyoxylate; Formate; L-Serine; Formaldehyde; Phosphoenolpyruvate; L-Tyrosine; D-Fructose 6-phosphate; Tetrahydrofolate; Glycerone phosphate; D-Glyceraldehyde 3-phosphate; Methanol; 5,10-Methylenetetrahydrofolate; (S)-Malate; Hydroxypyruvate; Glycerone; 3-Phospho-D-glycerate; D-Ribulose 5-phosphate; Methylamine; Acetyl phosphate; D-Xylulose 5-phosphate; CO; D-Glycerate; 2-Oxoadipate; D-Fructose 1,6-bisphosphate; Tyramine; Dimethylamine; Trimethylamine; Sulfoacetaldehyde; 2-Phospho-D-glycerate; Methanofuran; Coenzyme F420; Formylmethanofuran; O-Phospho-L-serine; S-Formylglutathione; N-Methyl-L-glutamate; Reduced coenzyme F420; Trimethylamine N-oxide; 5,6,7,8-Tetrahydromethanopterin; 5-Formyl-5,6,7,8-tetrahydromethanopterin; Methane; 3-Phosphonooxypyruvate; Coenzyme M; 2-(Methylthio)ethanesulfonate; 5,10-Methenyltetrahydromethanopterin; L-Malyl-CoA; 5,10-Methylenetetrahydromethanopterin; 5-Methyl-5,6,7,8-tetrahydromethanopterin; Coenzyme B; 5-Amino-6-(1-D-ribitylamino)uracil; Coenzyme M 7-mercaptoheptanoylthreonine-phosphate heterodisulfide; 3-Sulfopyruvate; D-arabino-Hex-3-ulose 6-phosphate; (2R)-O-Phospho-3-sulfolactate; (2R)-3-Sulfolactate; S-(Hydroxymethyl)glutathione; (R)-(Homo)2-citrate; 2-Oxopimelate; 2-Oxosuberate; 7-Oxoheptanoic acid; 7-Mercaptoheptanoic acid; 7-Mercaptoheptanoylthreonine; (-)-threo-Iso(homo)2-citrate; (R)-(Homo)3-citrate; (-)-threo-Iso(homo)3-citrate; 5-Methyl-H4SPT; Tetrahydrosarcinapterin; Coenzyme F420-3; Coenzyme F420-1; Coenzyme F420-0; 7,8-Didemethyl-8-hydroxy-5-deazariboflavin; (2S)-Lactyl-2-diphospho-5'-guanosine; (2S)-2-Phospholactate; cis-(Homo)2-aconitate; cis-(Homo)3-aconitate; gamma-Glutamyltyramine; (5-Formylfuran-3-yl)methyl phosphate; [5-(Aminomethyl)furan-3-yl]methyl phosphate; [5-(Aminomethyl)furan-3-yl]methyl diphosphate; (4-{4-[2-(gamma-L-Glutamylamino)ethyl]phenoxymethyl}furan-2-yl)methanamine; 5-Amino-5-(4-hydroxybenzyl)-6-(D-ribitylimino)-5,6-dihydrouracil; Dehydro coenzyme F420-0; Enolpyruvoyl-2-diphospho-5'-guanosine

[Modules complete in this genome]
  Serine biosynthesis, glycerate-3P => serine (M00020)

[Related pathways]
  Glycolysis / Gluconeogenesis; Pentose phosphate pathway; Glycine, serine and threonine metabolism; Lysine biosynthesis; Glyoxylate and dicarboxylate metabolism; Other carbon fixation pathways; Riboflavin metabolism; Folate biosynthesis; Nitrogen metabolism; Sulfur metabolism
